# LOC106302021 targets

Organism: Brassica oleracea
Source: PlantRegMap
Method: promoter motif matches that lie in conserved elements or pass the FunTFBS conservation filter

Targets with a functional binding site (FunTFBS) (80):
LOC106293772, LOC106294297, LOC106295381, LOC106296334, LOC106296569, LOC106296745, LOC106297439, LOC106298305, LOC106300186, LOC106300659, LOC106300813, LOC106300996, LOC106301079, LOC106301505, LOC106303570, LOC106303726, LOC106303912, LOC106305754, LOC106305920, LOC106306382, LOC106306863, LOC106310558, LOC106311591, LOC106312012, LOC106313026,
LOC106313705, LOC106315406, LOC106315624, LOC106315677, LOC106315903, LOC106315942, LOC106316577, LOC106316767, LOC106317770, LOC106318011, LOC106318776, LOC106318880, LOC106320376, LOC106322910, LOC106323821, LOC106324630, LOC106326477, LOC106326772, LOC106327154, LOC106327803, LOC106328145, LOC106328520, LOC106328598, LOC106328772, LOC106329285,
LOC106330191, LOC106330884, LOC106331106, LOC106331602, LOC106331690, LOC106331770, LOC106331773, LOC106331830, LOC106334095, LOC106334750, LOC106334980, LOC106335296, LOC106335688, LOC106336026, LOC106336486, LOC106336973, LOC106337178, LOC106337272, LOC106337282, LOC106337466, LOC106338087, LOC106338655, LOC106340784, LOC106341211, LOC106341975,
LOC106342990, LOC106343130, LOC106343602, LOC106344859, TRNAS-CGA

Targets with a motif in a conserved element (214):
LOC106292631, LOC106292879, LOC106292891, LOC106293073, LOC106293241, LOC106293455, LOC106293920, LOC106294139, LOC106294380, LOC106294403, LOC106294405, LOC106294430, LOC106294678, LOC106294773, LOC106295026, LOC106295057, LOC106295059, LOC106295661, LOC106295668, LOC106295799, LOC106296033, LOC106296219, LOC106296223, LOC106296918, LOC106297099,
LOC106297902, LOC106297964, LOC106298192, LOC106298239, LOC106298314, LOC106298436, LOC106298744, LOC106298747, LOC106299083, LOC106299085, LOC106299397, LOC106299939, LOC106300056, LOC106300092, LOC106300321, LOC106300541, LOC106300711, LOC106300959, LOC106301541, LOC106301862, LOC106302850, LOC106303284, LOC106303961, LOC106304309, LOC106304831,
LOC106305465, LOC106305542, LOC106305619, LOC106305717, LOC106305799, LOC106306156, LOC106306225, LOC106306705, LOC106307705, LOC106307717, LOC106307764, LOC106307902, LOC106307983, LOC106308320, LOC106308435, LOC106309691, LOC106310148, LOC106310154, LOC106310402, LOC106311003, LOC106311042, LOC106311052, LOC106311561, LOC106311571, LOC106311655,
LOC106311667, LOC106311691, LOC106311724, LOC106312088, LOC106312808, LOC106312877, LOC106312983, LOC106313279, LOC106313285, LOC106313289, LOC106313583, LOC106313991, LOC106314879, LOC106315456, LOC106315608, LOC106315649, LOC106315848, LOC106316647, LOC106317805, LOC106318197, LOC106318200, LOC106318317, LOC106318545, LOC106318573, LOC106318663,
LOC106318760, LOC106319177, LOC106319204, LOC106319278, LOC106319286, LOC106319294, LOC106319427, LOC106319435, LOC106319666, LOC106319718, LOC106320084, LOC106320502, LOC106320556, LOC106320563, LOC106321014, LOC106321149, LOC106321495, LOC106323200, LOC106323249, LOC106323281, LOC106323587, LOC106323731, LOC106324293, LOC106324304, LOC106324594,
LOC106324703, LOC106324709, LOC106324713, LOC106324715, LOC106325289, LOC106325521, LOC106325768, LOC106325992, LOC106326001, LOC106326002, LOC106326106, LOC106326549, LOC106326733, LOC106327183, LOC106327503, LOC106327651, LOC106327665, LOC106328024, LOC106328047, LOC106328069, LOC106328253, LOC106328378, LOC106328713, LOC106329448, LOC106329468,
LOC106329559, LOC106329772, LOC106329914, LOC106330035, LOC106330667, LOC106330788, LOC106331430, LOC106331453, LOC106331484, LOC106331487, LOC106332185, LOC106332898, LOC106332901, LOC106333067, LOC106333079, LOC106334295, LOC106334676, LOC106334983, LOC106335206, LOC106335290, LOC106335364, LOC106335513, LOC106335734, LOC106335807, LOC106335823,
LOC106335960, LOC106336109, LOC106336120, LOC106336378, LOC106336640, LOC106336774, LOC106337215, LOC106337252, LOC106337379, LOC106337514, LOC106337678, LOC106337958, LOC106337973, LOC106338661, LOC106339197, LOC106339563, LOC106339567, LOC106339594, LOC106339662, LOC106339693, LOC106340109, LOC106340235, LOC106340698, LOC106340718, LOC106340776,
LOC106340918, LOC106341739, LOC106341924, LOC106342171, LOC106342211, LOC106342733, LOC106343759, LOC106344260, LOC106345008, TRNAL-CAG, TRNAP-AGG, TRNAT-AGU, TRNAV-AAC, TRNAW-CCA

Product: GATA transcription factor 12
